Degradation of flavonoids - Shewanella baltica OS195
KEGG pathway sbn00946
Organism: Shewanella baltica OS195 (Prokaryotes > Bacteria > other Gammaproteobacteria > Shewanella)
Genes are placed on KEGG's reference pathway by orthology. The organism may not use every step.
Class: Metabolism > Biosynthesis of other secondary metabolites

Flavonoids are polyphenolic compounds with the C6-C3-C6 skeleton structure. Natural flavonoids, including their O-glycoside and C-glycoside forms, are synthesized as plant secondary metabolites and thus ubiquitously found in foods of plant origin. Because of the potential health benefits of dietary flavonoids, there has been much interest in characterizing the involvement of gut microbiome and identifying key metabolites and their interactions. For example, equol metabolized from soy products is known to have estrogenic activity.

## Reactions
Daidzin => Daidzein. Daidzin + H2O <=> Daidzein + beta-D-Glucose (R13051, EC 3.2.1.21). Catalysed by beta-glucosidase: Sbal195_1218; beta-glucosidase: Sbal195_1216.
Genistin => Genistein. Genistin + H2O <=> Genistein + beta-D-Glucose (R13052, EC 3.2.1.21). Catalysed by beta-glucosidase: Sbal195_1218; beta-glucosidase: Sbal195_1216.
Isoquercitrin => Quercetin. Isoquercitrin + H2O <=> Quercetin + beta-D-Glucose (R13065, EC 3.2.1.21). Catalysed by beta-glucosidase: Sbal195_1218; beta-glucosidase: Sbal195_1216.
Naringenin 7-O-beta-D-glucoside => Naringenin. Naringenin 7-O-beta-D-glucoside + H2O <=> Naringenin + beta-D-Glucose (R13081, EC 3.2.1.21). Catalysed by beta-glucosidase: Sbal195_1218; beta-glucosidase: Sbal195_1216.
